Iron-sulfur cluster biosynthesis in Caballeronia pedi

Class: Cofactor biosynthesis. Proteins placed by automatic annotation (unreviewed entries).

Member: cysteine desulfurase (EC 2.8.1.7). Genes: iscS (AWB80_07087, A0A158DL84), iscS (AWB80_07413, A0A158DTC9)
  (sulfur carrier)-H + L-cysteine = (sulfur carrier)-SH + L-alanine [RHEA:43892]
